Pathway: Dioxin degradation - Desulfoferula mesophila
KEGG pathway dmp00621
Organism: Desulfoferula mesophila (Prokaryotes > Bacteria > Thermodesulfobacteriota > Desulfoferula)
Genes are placed on KEGG's reference pathway by orthology. The organism may not use every step.
Class: Metabolism > Xenobiotics biodegradation and metabolism

[Reactions]
- 2-Hydroxy-2,4-pentadienoate => 4-Hydroxy-2-oxopentanoate. 2-Hydroxy-2,4-pentadienoate + H2O <=> 4-Hydroxy-2-oxopentanoate (R02601, EC 4.2.1.80). Catalysed by 2-keto-4-pentenoate hydratase: FAK_05720, FAK_26720.
- 2-Hydroxymuconate <=> gamma-Oxalocrotonate (R03966, EC 5.3.2.6). Catalysed by 4-oxalocrotonate tautomerase: FAK_27320.
